Amino acid metabolism > biosynthesis > aspartate family > aspartate-derived amino acids > lysine > diaminopimelate decarboxylase
Vaccinium macrocarpon, MapMan bin assignment (PLAZA 5.0)

Identifier: 4.1.2.2.3.5
Parent bin: Amino acid metabolism > biosynthesis > aspartate family > aspartate-derived amino acids > lysine

Genes assigned to this bin (1):
- vmacro02084
